Organism: Avibacterium avium. Proteins placed by automatic annotation (unreviewed entries).

Member: gamma-glutamyltransferase (EC 2.3.2.2); glutathione gamma-glutamate hydrolase (EC 3.4.19.13). Genes: ggt (NCTC11297_01158, A0A379AR88)
  an N-terminal (5-L-glutamyl)-[peptide] + an alpha-amino acid = 5-L-glutamyl amino acid + an N-terminal L-alpha-aminoacyl-[peptide] [RHEA:23904]
  glutathione + H2O = L-cysteinylglycine + L-glutamate [RHEA:28807]
  an S-substituted glutathione + H2O = an S-substituted L-cysteinylglycine + L-glutamate [RHEA:59468]

Pathway: glutathione metabolism (sulfur metabolism) in Avibacterium avium.
